One subsystem of EMBL GEMs Bacillus okuhidensis DSM 13666, a genome-scale metabolic model of Bacillus okuhidensis DSM 13666: 3 reactions and 6 genes.
The model file names no subsystems; reactions are grouped by the subsystem or pathway that their identifiers have in BiGG, VMH, KEGG or MetaCyc, so a group may be only a fragment of its pathway.

reaction | equation | compartment | EC | gene rule | PMID
B-ketoacyl synthetase (octadecanoate) | Acetyl-CoA + 23 H+ + 8 Malonyl-CoA + 16 NADPH → 8 CO2 + 9 CoA + 7 H2O + 16 NADP+ + Octadecanoate (n-C18:0) | cytosol | 2.3.1.41 | fabL and fabG and fabD and fabZ and fabF and FED51_RS04150 | -
B-ketoacyl synthetase (n-C18:1) | Acetyl-CoA + 22 H+ + 8 Malonyl-CoA + 15 NADPH → 8 CO2 + 9 CoA + 7 H2O + 15 NADP+ + Octadecenoate (n-C18:1) | cytosol | - | fabL and fabG and fabD and fabZ and fabF and FED51_RS04150 | -
B-ketoacyl synthetase (n-C16:1) | Acetyl-CoA + 19 H+ + 7 Malonyl-CoA + 13 NADPH → 7 CO2 + 8 CoA + 6 H2O + Hexadecenoate (n-C16:1) + 13 NADP+ | cytosol | - | fabL and fabG and fabD and fabZ and fabF and FED51_RS04150 | -

Subsystem: Fatty acid synthesis